A KEGG organism pathway
Organism: Haloplanus rubicundus CBA1112 (Prokaryotes > Archaea > Methanobacteriota > Haloplanus)
Genes are placed on KEGG's reference pathway by orthology. The organism may not use every step.

Genes
- DU484_18090: excinuclease ABC subunit UvrA [K03701]
- DU484_03005: excinuclease ABC subunit UvrB [K03702]
- DU484_02485: excinuclease ABC subunit

Name of this pathway: Nucleotide excision repair - Haloplanus rubicundus CBA1112
KEGG pathway haq03420
Class: Genetic Information Processing > Replication and repair

Nucleotide excision repair (NER) is a mechanism to recognize and repair bulky DNA damage caused by compounds, environmental carcinogens, and exposure to UV-light. In humans hereditary defects in the NER pathway are linked to at least three diseases: xeroderma pigmentosum (XP), Cockayne syndrome (CS), and trichothiodystrophy (TTD). The repair of damaged DNA involves at least 30 polypeptides within two different sub-pathways of NER known as transcription-coupled repair (TCR-NER) and global genome repair (GGR-NER). TCR refers to the expedited repair of lesions located in the actively transcribed strand of genes by RNA polymerase II (RNAP II). In GGR-NER the first step of damage recognition involves XPC-hHR23B complex together with XPE complex (in prokaryotes, uvrAB complex). The following steps of GGR-NER and TCR-NER are similar.
